Organism: Pan troglodytes

Receptors in cell-cell communication lists:
- CSF1R: listed by ConnectomeDB2025; inferred from the human pair; PMID 18467591
- PTPRZ1: listed by ConnectomeDB2025; inferred from the human pair; PMID 23744080

Ligand: IL34